Mannan Metabolism in Devosia psychrophila Cr7 05
Subsystem of EMBL GEMs Devosia psychrophila Cr7 05, a genome-scale metabolic model of Devosia psychrophila Cr7 05. It holds 3 reactions and 1 gene.
The model file names no subsystems; reactions are grouped by the subsystem or pathway that their identifiers have in BiGG, VMH, KEGG or MetaCyc, so a group may be only a fragment of its pathway.

- H2O + Mannotetraose => D-Mannose + Mannotriose (beta-1,4) in the cytosol. Mannase, encoded by WP_046172133.1.
- H2O + Mannotriose (beta-1,4) => D-Mannose + Mannobiose (beta-1,4) in the cytosol. Mannase, encoded by WP_046172133.1.
- H2O + Mannobiose (beta-1,4) => 2 D-Mannose in the cytosol. Mannase, encoded by WP_046172133.1.